# Man2a1
Organism: Mus musculus (translated from human by orthology)
Evidence: text mining, prediction, high-throughput screens or automatic expansion of pathway diagrams; not curated as such by hand
Identifier: P27046
Protein name: Alpha-mannosidase 2

Text-mined or predicted regulation:
- Transcription factors without a cited paper, each regulates transcription of Man2a1: Bmal1, Hnf1b [ReMap, DoRothEA confidence D]; Cebpa, Ctcf, Egr1, Esr1, Ets1, Fos, Foxa1, Gata2, Gata3, Hnf4a, Prdm14, Runx1, Sox2, Stat1, Tfap2c [PAZAR, DoRothEA confidence D]; E2f1 [ENCODE-proximal, PAZAR, ReMap, DoRothEA confidence B]; E2f4 [JASPAR, PAZAR, DoRothEA confidence C]; Myc [RegNetwork, TRED, DoRothEA confidence D]; Sp4 [HOCOMOCO, JASPAR, ReMap, DoRothEA confidence C]